Rhizophagus_irregularis_DAOM_181602=DAOM_197198_GEM (pwendering/RhiirGEM): Other
Organism: Rhizophagus irregularis DAOM 181602=DAOM 197198
63 reactions and 47 genes.

reaction | equation | compartment | EC | gene rule | PMID
r0003_c0: s hydroxymethylglutathione nadp plus oxidoreductase | s hydroxymethyl glutathione + nadp => s_formylglutathione + nadph + h_plus | cytoplasm | 1.1.1.284 | OCT59_010555 | -
r0094_c0: 3 hydroxybenzoate nadph oxygen oxidoreductase 4 hydroxylating | 3_hydroxybenzoate + o2 + nadph + h_plus <=> 3 4 dihydroxybenzoate + nadp + h2o | cytoplasm | 1.14.13.23 | OCT59_018734 | -
r0112_c0: 2 methoxy 6 polyprenyl 1 4 benzoquinol methylase m0 | o2 + nadph + h_plus + benzoate => nadp + h2o + 4_hydroxybenzoate | cytoplasm | 1.14.14.92 | OCT59_028935 or OCT59_015703 | -
r0145_c0: versiconal hemiacetal acetate esterase | versiconal hemiacetal acetate + h2o <=> acetate + versiconal + h_plus | cytoplasm | 3.1.1.94 | OCT59_028085 | -
r0171_c0: carbonate hydro lyase | co2 + h2o <=> h2co3 + h_plus | cytoplasm | 4.2.1.1 | OCT59_001085 or OCT59_022428 | -
r0187_c0: nitrate reductase nadph | nitrate + nadph + 2 h_plus <=> nitrite + nadp + h2o | cytoplasm | 1.7.1.2, 1.7.1.3 | OCT59_008910 | -
r0441_c0: nitrite reductase nadph | nitrite + 3 nadph + 4 h_plus <=> nh3 + 3 nadp + 2 h2o | cytoplasm | 1.7.1.4 | OCT59_019790 | -
r0295_c0: diphthine synthase | 3 s adenosyl l methionine + 2 3 carboxy 3 aminopropyl l histidine <=> 3 s adenosyl homocysteine + 3 h_plus + diphthine | cytoplasm | 2.1.1.98 | OCT59_018595 | -
r0304_c0: glycerone phosphate phosphate lyase methylglyoxal forming | glycerone_phosphate + h_plus => phosphate + 2_oxopropanal | cytoplasm | 4.2.3.3 | OCT59_014628 | -
r0314_c0: sulfite reductase nadph | sulfite + 3 nadph + 4 h_plus <=> 3 nadp + h2s + 3 h2o | cytoplasm | 1.8.1.2 | OCT59_019637 or OCT59_022933 | -
r0402_c0: 4 apo beta psi carotenal nad plus oxidoreductase | nad + h2o + 4 apo beta psi caroten 4 al <=> nadh + 2 h_plus + neurosporaxanthin | cytoplasm | 1.2.1.82 | OCT59_023227 | -
r0411_c0: aldehyde dehydrogenase nad isobutanal | nad + h2o + isobutanal <=> nadh + butyrate + 2 h_plus | cytoplasm | 1.2.1.5 | OCT59_001963 | -
r0453_c0: aldehyde dehydrogenase 1 propanal | nad + h2o + propanal <=> nadh + 2 h_plus + propionate | cytoplasm | - | OCT59_023219 | -
r0625_c0: n 2 citryl n 6 acetyl n 6 hydroxylysine synthase iuca like | citrate + atp + n6 acetyl n6 hydroxylysine <=> ppi + amp + h_plus + n1 citryl n6 acetyl n6 hydroxy l lysine | cytoplasm | 6.3.2.38 | OCT59_013955 | -
r0738_c0: superoxide dismutase | 2 h_plus + 2 superoxide => o2 + h2o2 | cytoplasm | 1.15.1.1 | OCT59_019798 | -
r0752_c0: aerobactin synthase iucc like x0 | atp + n6 acetyl n6 hydroxylysine + n1 citryl n6 acetyl n6 hydroxy l lysine <=> ppi + amp + h_plus + aerobactin | cytoplasm | 6.3.2.- | OCT59_013955 | -
r0945_c0: hydroxyphenylpyruvate reductase | nadh + p_hydroxyphenylpyruvate + h_plus => nad + r 3 4 hydroxyphenyl lactate | cytoplasm | 1.1.1.110 | OCT59_021581 | -
r0042_c0: adenosine 3 5 bisphosphate sulfite oxidized thioredoxin oxidoreductase 3 phosphoadenosine 5 phosphosulfate forming | 3_phosphoadenylylsulfate + reduced_thioredoxin <=> adenosine 3 5 bisphosphate + sulfite + oxidized_thioredoxin | cytoplasm | 1.8.4.8 | OCT59_013799 | -
r0128_c0: 6 phosphogluconate phosphatase | 6 phospho d gluconate + h2o => phosphate + d_gluconate | cytoplasm | 3.1.3.- | OCT59_022989 | -
r0131_m0: s 3 methyl 2 oxopentanoate nad plus 2 oxidoreductase coa methylbutanoylating m0 | nad + s3 methyl 2 oxopentanoate + coa <=> nadh + 2 methylbutanoyl coa + co2 | mitochondrion | 1.2.1.25 | OCT59_016791 | -
r0199_c0: diphosphate phosphohydrolase | ppi + h2o => 2 phosphate | cytoplasm | 3.6.1.1 | OCT59_022943 | -
r0266_c0: s hydroxymethylglutathione dehydrogenase | nad + s hydroxymethyl glutathione => s_formylglutathione + nadh + h_plus | cytoplasm | 1.1.1.284 | OCT59_010555 | -
r0273_m0: diphosphate phosphohydrolase m0 | ppi + h2o => 2 phosphate | mitochondrion | 3.6.1.1 | OCT59_022943 | -
r0277_c0: udp n acetyl d glucosamine phosphatidylinositol n acetyl d glucosaminyltransferase | udp n acetylglucosamine + 1 phosphatidyl myo inositol <=> n acetyl d glucosaminylphosphatidylinositol + udp | cytoplasm | 2.4.1.198 | OCT59_011365 | -
r0311_c0: dolichyl diphosphate phosphohydrolase | h2o + dolichyl_diphosphate <=> phosphate + dolichyl_phosphate | cytoplasm | 3.6.1.43 | OCT59_011048 | -
r0297_c0: gdpmannose dolichyl phosphate o beta d mannosyltransferase | gdp_mannose + dolichyl_phosphate <=> gdp + dolichyl phosphate d mannose | cytoplasm | 2.4.1.83 | OCT59_012154 | -
r0459_c0: mannosyltransferase g00149 | dolichyl phosphate d mannose + g00149 <=> dolichyl_phosphate + g00140 | cytoplasm | 2.4.1.- | OCT59_004086 | -
r0313_c0: ctp dolichol o phosphotransferase | ctp + dolichol <=> cdp + dolichyl_phosphate | cytoplasm | 2.7.1.108 | OCT59_009172 | -
r0362_c0: udp glucose dolichyl phosphate beta d glucosyltransferase | udp_glucose + dolichyl_phosphate <=> udp + dolichyl beta d glucosyl phosphate | cytoplasm | 2.4.1.117 | OCT59_029284 | -
r0461_c0: alpha 1 3 glucosyltransferase g00007 | dolichyl beta d glucosyl phosphate + glcnac2man9pp_dol1 <=> dolichyl_phosphate + glc1glcnac2man9pp_dol1 | cytoplasm | - | OCT59_004086 | -
r0460_c0: mannosyltransferase g00148 | dolichyl phosphate d mannose + g00148 <=> dolichyl_phosphate + g00149 | cytoplasm | 2.4.1.- | OCT59_004086 | -
r0462_c0: mannosyltransferase g00145 | dolichyl phosphate d mannose + g00145 <=> dolichyl_phosphate + g00146 | cytoplasm | 2.4.1.- | OCT59_004086 | -
r0469_c0: alpha 1 2 glucosyltransferase g10599 | dolichyl beta d glucosyl phosphate + glc2glcnac2man9pp_dol1 <=> dolichyl_phosphate + glc3glcnac2man9pp_dol1 | cytoplasm | 2.4.1.256 | OCT59_004086 | -
r0471_c0: mannosyltransferase g00147 | dolichyl phosphate d mannose + g00147 <=> dolichyl_phosphate + g00148 | cytoplasm | - | OCT59_004086 | -
r0477_c0: dolichyl p glc glc1man9glcnac2 pp dolichol alpha 1 3 glucosyltransferase alg8 | dolichyl beta d glucosyl phosphate + glc1glcnac2man9pp_dol1 <=> dolichyl_phosphate + glc2glcnac2man9pp_dol1 | cytoplasm | 2.4.1.265 | OCT59_004086 | -
r1068_r0: udp n acetylglucosamine dolichyl phosphate n acetylglucosaminephosphotransferase r0 | udp n acetylglucosamine [cytoplasm] + dolichyl_phosphate [cytoplasm] <=> ump [cytoplasm] + h_plus [endoplasmic reticulum] + n acetyl d glucosaminyldiphosphodolichol [cytoplasm] | several | 2.7.8.15 | OCT59_019803 | -
r0618_r0: n acetyl d glucosaminyl diphosphodolichol n acetyl d glucosaminyltransferase r0 | udp n acetylglucosamine + n acetyl d glucosaminyldiphosphodolichol => udp + chitobiosyldiphosphodolichol | cytoplasm | 2.4.1.141 | OCT59_021808 | -
r0615_r0: gdp mannose chitobiosyldiphosphodolichol beta d mannosyltransferase r0 | gdp_mannose + chitobiosyldiphosphodolichol => gdp + man beta1 4glcnac beta1 4glcnac pp dol | cytoplasm | 2.4.1.142 | OCT59_015094 | -
r0617_r0: gdp mannose glycolipid 1 3 alpha d mannosyltransferase r0 | gdp_mannose + man beta1 4glcnac beta1 4glcnac pp dol => gdp + man alpha1 3man beta1 4glcnac beta1 4glcnac pp dol | cytoplasm | 2.4.1.132 | OCT59_005217 | -
r0337_m0: carbonate hydro lyase m0 | co2 + h2o <=> h2co3 + h_plus | mitochondrion | 4.2.1.1 | OCT59_022428 | -
r0357_m0: oxoglutarate dehydrogenase m0 | 2_oxoglutarate + h_plus + lipoamide => co2 + s_succinyldihydrolipoamide | mitochondrion | 1.2.4.2 | OCT59_016791 | -
r0347_m0: dihydrolipoamide nad plus oxidoreductase m0 | nad + dihydrolipoamide => nadh + h_plus + lipoamide | mitochondrion | 1.8.1.4 | OCT59_005711 or OCT59_016791 | -
r0374_c0: s 3 methyl 2 oxopentanoate nad plus 2 oxidoreductase coa methylbutanoylating | nad + s3 methyl 2 oxopentanoate + coa <=> nadh + co2 + isovaleryl_coa | cytoplasm | 1.2.1.25 | OCT59_011159 or OCT59_016791 | -
r0383_c0: 4 methyl 2 oxopentanoate nad plus oxidoreductase coa mehtylpropanoylating | nad + 4 methyl 2 oxopentanoate + coa <=> nadh + co2 + isovaleryl_coa | cytoplasm | 1.2.1.25 | OCT59_011159 | -
r0410_c0: aldehyde dehydrogenase nadp 3 aminopropanal | 3_aminopropanal + nadp + h2o => beta_alanine + nadph + 2 h_plus | cytoplasm | 1.2.1.3 | OCT59_001963 | -
r0468_c0: glycosyl transferase g00004 | gdp_mannose + g00004 <=> gdp + G00005 | cytoplasm | 2.4.1.132 | OCT59_004086 | -
r0551_c0: acireductone synthase | 2 3 diketo5 methylthio 1 phosphopentane + h2o <=> phosphate + 1 2 dihydroxy 5 methylsulfanyl pent 1 en 3 one | cytoplasm | 3.1.3.77 | OCT59_019635 | -
r0616_r0: glycolipid 1 2 alpha d mannosyltransferase r0 | gdp_mannose + alpha d mannosyl 2 beta d mannosyl diacetylchitobiosyldiphosphodolichol => gdp + alpha d mannosyl 3 beta d mannosyl diacetylchitodiphosphodolichol | cytoplasm | 2.4.1.131 | OCT59_030144 | -
r0620_c0: 4 nitrophenyl phosphate phosphohydrolase | h2o + 4 nitrophenyl phosphate => phosphate + 4-nitrophenol | cytoplasm | 3.1.3.1, 3.1.3.2, 3.1.3.41 | OCT59_005455 | -
r0623_e0: ferric reductase rifre1 | nadh + 2 fe 3 plus => nad + h_plus + 2 fe2 plus | cytoplasm | 1.16.1.7 | - | -
r0648_c0: biomass reaction | 0.0219794 nad [cytoplasm] + 0.0475458 gsh [cytoplasm] + 0.0591529 pyridoxal_phosphate [cytoplasm] + 0.0186063 fad [cytoplasm] + 0.161488 putrescine [cytoplasm] + 0.0343192 tpp [cytoplasm] + 0.0387935 riboflavin [cytoplasm] + 0.0364595 s adenosyl l methionine [cytoplasm] + 0.0982081 spermidine [cytoplasm] + 0.34786 trehalose [cytoplasm] + 0.0170936 heme_a [mitochondrion] + 0.34786 glycogen [cytoplasm] + 0.0328386 tetrahydrofolate [cytoplasm] + 0.0308874 10_formyltetrahydrofolate [cytoplasm] + 0.0318319 5_methyltetrahydrofolate [cytoplasm] + 0.0160245 siroheme [cytoplasm] + 0.0196643 nadp [cytoplasm] + 60 atp [cytoplasm] + 0.0190708 coa [cytoplasm] + 60 h2o [cytoplasm] + 0.010596 ubiquinone_6 [mitochondrion] + 0.0236951 heme [cytoplasm] + 0.00381 chitin [cytoplasm] + 0.0200295 ubiquinone_8 [mitochondrion] + protein [cytoplasm] + lipid [endoplasmic reticulum] + dna [nucleus] + minerals [cytoplasm] + rna [nucleus] + 0.0271854 thio molybdenum cofactor [cytoplasm] => 60 phosphate [cytoplasm] + 60 adp [cytoplasm] + 60 h_plus [cytoplasm] + biomass [cytoplasm] | several | - | - | -
r0751_x0: n 2 citryl n 6 acetyl n 6 hydroxylysine synthase iuca like x0 | citrate + atp + n6 acetyl n6 hydroxylysine <=> h_plus + ppi + amp + n1 citryl n6 acetyl n6 hydroxy l lysine | peroxisome | 6.3.2.- | OCT59_013955 | -
r0753_x0: aerobactin synthase iucc like x0 | atp + n6 acetyl n6 hydroxylysine + n1 citryl n6 acetyl n6 hydroxy l lysine <=> h_plus + ppi + amp + aerobactin | peroxisome | 6.3.2.- | OCT59_013955 | -
r0803_r0: amyrin synthase r0 | squalene 2 3 oxide => alpha_amyrin | endoplasmic reticulum | 5.4.99.40 | OCT59_020044 | -
r0852_x0: catalase_x0 | 2 h2o2 <=> o2 + 2 h2o | peroxisome | 1.11.1.21 | OCT59_007240 | -
r0935_c0: 2 3 amino 3 carboxypropyl histidine synthase subunit 2 | s adenosyl l methionine + l_histidine + protein => 5_methylthioadenosine + h_plus + 2 3 carboxy 3 aminopropyl l histidine | cytoplasm | 2.5.1.108 | OCT59_021914 | -
r0949_c0: 4 hydroxybenzoate synthase | h2o + 4 hydroxybenzoyl coa => coa + h_plus + 4_hydroxybenzoate | cytoplasm | 4.1.3.17 | - | -
r0966_v0: polyphosphate kinase v0 | phosphate + 199 atp => 199 adp + polyphosphate_n200 | vacuole | 2.7.4.1 | OCT59_008761 | -
r0967_v0: polyphosphate phosphatase v0 | 199 h2o + polyphosphate_n200 => 200 phosphate | vacuole | 3.6.1.11 | OCT59_021465 | -
r1073_m0: h2o2 reductase m0 | h2o2 + reduced_thioredoxin => 2 h2o + oxidized_thioredoxin | mitochondrion | 1.11.1.24 | OCT59_008269 or OCT59_009145 | -
r1563_c0: myo inositol oxygen oxidoreductase | myo_inositol + o2 => h2o + h_plus + d_glucuronate | cytoplasm | 1.13.99.1 | OCT59_014527 | -
r1567_c0: 3 beta hydroxy sterol glucosyltransferase | udp_glucose + cholesterol => udp + cholesteryl beta d glucoside | cytoplasm | 2.4.1.173 | OCT59_001953 | -
Boundary reactions, vacuole, leaves the system: polyphosphate_n200.